IMP biosynthesis via de novo pathway in Psittacicella gerlachiana

Class: Purine metabolism. Proteins placed by automatic annotation (unreviewed entries).

Sub-pathway: 5-amino-1-(5-phospho-D-ribosyl)imidazole-4-carboxamide from 5-amino-1-(5-phospho-D-ribosyl)imidazole-4-carboxylate
Step 2 of 2: adenylosuccinate lyase (EC 4.3.2.2). Genes: CKF59_02220 (A0A3A1YHW4)
  N(6)-(1,2-dicarboxyethyl)-AMP = fumarate + AMP [RHEA:16853]
  (2S)-2-[5-amino-1-(5-phospho-beta-D-ribosyl)imidazole-4-carboxamido]succinate = 5-amino-1-(5-phospho-beta-D-ribosyl)imidazole-4-carboxamide + fumarate [RHEA:23920]

Sub-pathway: formate from 10-formyl-5,6,7,8-tetrahydrofolate
Step 1 of 1: formyltetrahydrofolate deformylase (EC 3.5.1.10). Genes: purU (CKF59_01555, A0A3A1YGZ5)
  (6R)-10-formyltetrahydrofolate + H2O = (6S)-5,6,7,8-tetrahydrofolate + formate + H(+) [RHEA:19833]
